One subsystem of AGORA2 Nigerium massiliense SIT5, a genome-scale metabolic model of Nigerium massiliense SIT5, version 2.01: 4 reactions and 6 genes.
Reactions are grouped by the subsystem they have in other AGORA2 strains.

reaction | equation | compartment | EC | gene rule | PMID
Sulfite reductase (ferredoxin) | 3 Oxidized ferredoxin + 3 Water + Hydrogen sulfide <-> 3 Reduced ferredoxin + 2 proton + Sulfite | cytoplasm | 1.8.7.1 | BN1187_RS01650 | -
Sulfate adenyltransferase | ATP + GTP + Water + sulfate -> 5-adenylyl sulfate(2-) + GDP + hydrogenphosphate + Diphosphate | cytoplasm | 2.7.7.4 | BN1187_RS01665 and BN1187_RS01660 | -
AMP,sulfite:thioredoxin-disulfide oxidoreductase(adenosine-5-phosphosulfate-forming) | Water + Phosphoadenosine phosphosulfate + Reduced thioredoxin -> AMP + 2 proton + hydrogenphosphate + Sulfite + Oxidized thioredoxin | cytoplasm | 1.8.4.10 | BN1187_RS01655 and BN1187_RS01655 | -
Thioredoxin reductase (EC 1.8.1.9) | proton + Nicotinamide adenine dinucleotide phosphate - reduced + Oxidized thioredoxin <-> Nicotinamide adenine dinucleotide phosphate + Reduced thioredoxin | cytoplasm | 1.8.1.9 | BN1187_RS08155 or BN1187_RS05130 | -

Genes: BN1187_RS01650, BN1187_RS01655, BN1187_RS01665, BN1187_RS01660, BN1187_RS08155, BN1187_RS05130

Subsystem: Sulfur metabolism